Organism: Vaccinium macrocarpon
Source: MapMan bin assignment (PLAZA 5.0)

Genes assigned to this bin (2):
- vmacro09828
- vmacro17102

MapMan bin: Photosynthesis > calvin cycle > ribulose-1,5-bisphosphat carboxylase/oxygenase (RuBisCo) activity > RuBisCo assembly > auxiliary co-chaperone (CPN20)
Identifier: 1.2.1.2.2
Parent bin: Photosynthesis > calvin cycle > ribulose-1,5-bisphosphat carboxylase/oxygenase (RuBisCo) activity > RuBisCo assembly
